Organism: Schaalia turicensis ACS-279-V-Col4. Proteins placed by automatic annotation (unreviewed entries).

Sub-pathway: D-glyceraldehyde 3-phosphate and glycerone phosphate from D-glucose
Step 2 of 4: glucose-6-phosphate isomerase (EC 5.3.1.9). Genes: pgi (HMPREF9241_01221, K0YPJ0)
  alpha-D-glucose 6-phosphate = beta-D-fructose 6-phosphate [RHEA:11816]
Step 3 of 4: diphosphate--fructose-6-phosphate 1-phosphotransferase (EC 2.7.1.90). Genes: pfp (HMPREF9241_00989, K0Z2K1)
  beta-D-fructose 6-phosphate + diphosphate = beta-D-fructose 1,6-bisphosphate + phosphate + H(+) [RHEA:13613]
Step 3 of 4: 6-phosphofructokinase (EC 2.7.1.11). Genes: HMPREF9241_01222 (K0YQF5)
  beta-D-fructose 6-phosphate + ATP = beta-D-fructose 1,6-bisphosphate + ADP + H(+) [RHEA:16109]
Step 4 of 4: fructose-bisphosphate aldolase (EC 4.1.2.13). Genes: HMPREF9241_00037 (K0ZL16)
  beta-D-fructose 1,6-bisphosphate = D-glyceraldehyde 3-phosphate + dihydroxyacetone phosphate [RHEA:14729]

Sub-pathway: D-glyceraldehyde 3-phosphate from glycerone phosphate
Step 1 of 1: triose-phosphate isomerase (EC 5.3.1.1). Genes: tpiA (HMPREF9241_00847, K0YQW8)
  D-glyceraldehyde 3-phosphate = dihydroxyacetone phosphate [RHEA:18585]

Sub-pathway: pyruvate from D-glyceraldehyde 3-phosphate
Step 2 of 5: phosphoglycerate kinase (EC 2.7.2.3). Genes: pgk (HMPREF9241_00848, K0YS00)
  (2R)-3-phosphoglycerate + ATP = (2R)-3-phospho-glyceroyl phosphate + ADP [RHEA:14801]
Step 3 of 5: phosphoglycerate mutase (2,3-diphosphoglycerate-dependent) (EC 5.4.2.11); phosphoglycerate mutase (2,3-diphosphoglycerate-independent) (EC 5.4.2.12). Genes: gpmA (HMPREF9241_00527, K0YTV6)
  (2R)-2-phosphoglycerate = (2R)-3-phosphoglycerate [RHEA:15901]
Step 4 of 5: phosphopyruvate hydratase (EC 4.2.1.11). Genes: eno (HMPREF9241_01200, K0YQA2)
  (2R)-2-phosphoglycerate = phosphoenolpyruvate + H2O [RHEA:10164]
Step 5 of 5: pyruvate kinase (EC 2.7.1.40). Genes: HMPREF9241_00873 (K0YS14)
  pyruvate + ATP = phosphoenolpyruvate + ADP + H(+) [RHEA:18157]

Pathway: glycolysis (carbohydrate degradation) in Schaalia turicensis ACS-279-V-Col4.
